A KEGG organism pathway
Organism: Australozyma saopauloensis (Eukaryotes > Fungi > Ascomycetes > Pichiomycetes)
Genes are placed on KEGG's reference pathway by orthology. The organism may not use every step.

Genes:
  PUMCH_003566 (88174629): arsenite/tail-anchored protein-transporting ATPase [K01551; EC 7.3.2.7, 7.3.-.-]
  PUMCH_001810 (88172875): signal recognition particle subunit SRP14 [K03104]
  SEC65 (88175737): signal recognition particle subunit SRP19 [K03105]
  SRP54 (88174294): signal recognition particle subunit SRP54 [K03106; EC 3.6.5.4]
  PUMCH_002531 (88173596): signal recognition particle subunit SRP68 [K03107]
  PUMCH_003192 (88174256): signal recognition particle subunit SRP72 [K03108]
  PUMCH_002274 (88173339): YidC/Oxa1 family membrane protein insertase [K03217]
  PUMCH_001110 (88172178): protein transport protein SEC61 subunit gamma and related proteins [K07342]
  KAR2 (88173071): endoplasmic reticulum chaperone BiP [K09490; EC 5.6.1.10]
  PUMCH_003804 (88174867): translocation protein SEC63 [K09540]
  IMP1 (88174397): mitochondrial inner membrane protease subunit 1 [K09647; EC 3.4.21.-]
  IMP2 (88172344): mitochondrial inner membrane protease subunit 2 [K09648; EC 3.4.21.-]
  SSH1 (88172782): protein transport protein SEC61 subunit alpha [K10956]
  SEC61 (88173444): protein transport protein SEC61 subunit alpha [K10956]
  PUMCH_002966 (88174030): signal recognition particle receptor subunit beta [K12272]
  SEC62 (88174379): translocation protein SEC62 [K12275]
  PUMCH_004316 (88175377): signal peptidase complex subunit 1 [K12946; EC 3.4.-.-]
  SPC3 (88176197): signal peptidase complex subunit 3 [K12948; EC 3.4.-.-]
  PUMCH_000374 (88171443): signal peptidase I [K13280; EC 3.4.21.89]
  SRP101 (88171929): signal recognition particle receptor subunit alpha [K13431]
  SGT2 (88171265): small glutamine-rich tetratricopeptide repeat-containing protein alpha [K16365]
  PUMCH_000205 (88171274): Golgi to ER traffic protein 4 [K23387]
  PUMCH_004582 (88175642): SRP-independent targeting protein 2 [K27164]
  PHO88 (88172803): SRP-independent targeting protein 3 [K27165]

Name of this pathway: Protein export - Australozyma saopauloensis
KEGG pathway asau03060
Class: Genetic Information Processing > Folding, sorting and degradation

The protein export is the active transport of proteins from the cytoplasm to the exterior of the cell, or to the periplasmic compartment in Gram-negative bacteria. The sec dependent pathway is the general protein export system that transports newly synthesized proteins into or across the cell membrane. The translocation channel is formed from a conserved trimeric membrane protein complex, called the Sec61/SecY complex. The twin-arginine translocation (Tat) pathway is another protein transport system that transports folded proteins in bacteria, archaea, and chloroplasts. Many Tat systems comprise three functionally different membrane proteins, TatA, TatB, and TatC, but TatA and TatE seem to have overlapping functions, with TatA having by far the more important role.
